Clusters of the STRING functional association network
Organism: Nakaseomyces glabratus CBS 138
Each line gives the genes, then the name.

Q6FN99_CANGA, Q6FPT5_CANGA, Q6FRI8_CANGA, MAD1, Q6FSY2_CANGA, Q6FU08_CANGA -> Mitotic checkpoint complex, and Positive regulation of spindle checkpoint
Q6FIX3_CANGA, Q6FLY5_CANGA, Q6FNE0_CANGA, Q6FNE4_CANGA, Q6FNH5_CANGA, Q6FNV2_CANGA, Q6FQU1_CANGA, Q6FRL9_CANGA, Q6FU63_CANGA, Q6FVY0_CANGA, Q6FVY1_CANGA, Q6FX41_CANGA -> Regulation of mitotic spindle pole body separation, and Positive regulation of cyclin-dependent protein kinase activity
Q6FIX3_CANGA, Q6FLY5_CANGA, Q6FNE0_CANGA, Q6FNH5_CANGA, Q6FQU1_CANGA, Q6FU63_CANGA, Q6FVY1_CANGA -> Polo-like kinase mediated events, and Cyclin, C-terminal domain
Q6FIK9_CANGA, Q6FJA4_CANGA, Q6FK03_CANGA, Q6FKN0_CANGA, TUB2, Q6FMG2_CANGA, CAP1, Q6FQD9_CANGA, CAP2, Q6FRD5_CANGA, Q6FRF2_CANGA, Q6FT86_CANGA, Q6FUD6_CANGA, Q6FUE1_CANGA, Q6FUG7_CANGA, DYN2, Q6FV53_CANGA, Q6FVK1_CANGA, KAR3, PAC1, Q6FX85_CANGA, Q6FXE8_CANGA, CIN8, Q6FY01_CANGA -> Mixed, incl. Cytoplasmic microtubule, and Actin capping
Q6FJA4_CANGA, Q6FK03_CANGA, Q6FKN0_CANGA, TUB2, Q6FMG2_CANGA, Q6FQD9_CANGA, Q6FRD5_CANGA, KAR3, Q6FX85_CANGA, Q6FXE8_CANGA, CIN8 -> Microtubule motor activity, and Tubulin
Q6FK03_CANGA, Q6FKN0_CANGA, Q6FQD9_CANGA, KAR3, CIN8 -> Kinesin motor domain
Q6FIK9_CANGA, CAP1, CAP2, Q6FRF2_CANGA, Q6FV53_CANGA -> Actin capping, and COPI-independent Golgi-to-ER retrograde traffic
Q6FIT1_CANGA, Q6FJS7_CANGA, Q6FKG2_CANGA, Q6FKL4_CANGA, Q6FMS3_CANGA, RME1, Q6FQJ0_CANGA, NRM1, Q6FWD6_CANGA, SWI6, SWI4, MTL1ALPHA2 -> Mixed, incl. MBF transcription complex, and Cyclin CLN
Q6FIT1_CANGA, Q6FKG2_CANGA, Q6FMS3_CANGA, Q6FWD6_CANGA, SWI6, SWI4 -> Positive regulation of transcription involved in G1/S transition of mitotic cell cycle, and Whi5 like
Q6FIV6_CANGA, Q6FJ92_CANGA, Q6FK16_CANGA, Q6FKY5_CANGA, Q6FL98_CANGA, Q6FMC3_CANGA, Q6FMP1_CANGA, RTC4, Q6FP85_CANGA, PIR2, Q6FQP3_CANGA, HRI1, GAL11, Q6FSN2_CANGA, Q6FUC6_CANGA, Q6FUL5_CANGA, Q6FV19_CANGA, Q6FW08_CANGA, Q6FWT6_CANGA -> Mixed, incl. Kinesins, and Fungal specific transcription factor domain
Q6FIV6_CANGA, Q6FJ92_CANGA, Q6FK16_CANGA, Q6FKY5_CANGA, Q6FL98_CANGA, Q6FMC3_CANGA, RTC4, PIR2, Q6FQP3_CANGA, Q6FSN2_CANGA, Q6FUC6_CANGA, Q6FW08_CANGA -> Mixed, incl. Kinesins, and Box C/D snoRNP assembly
Q6FK16_CANGA, Q6FL98_CANGA, RTC4, Q6FQP3_CANGA, Q6FUC6_CANGA -> Kinesins, and Lipid import into cell
Q6FMP1_CANGA, Q6FP85_CANGA, HRI1, GAL11, Q6FUL5_CANGA, Q6FV19_CANGA, Q6FWT6_CANGA -> Mixed, incl. KIX domain, and Cell cortex of cell tip
Q6FKA0_CANGA, Q6FKH4_CANGA, TEM1, Q6FLY0_CANGA, CBK1, Q6FQ54_CANGA, Q6FSC4_CANGA, Q6FSP8_CANGA, LTE1, Q6FTE9_CANGA, Q6FTF9_CANGA, Q6FU49_CANGA, SWI5, Q6FVQ0_CANGA, Q6FVS4_CANGA, Q6FW80_CANGA, HYM1, Q6FWK3_CANGA, Q6FXK6_CANGA, Q6FXP5_CANGA -> Mixed, incl. Budding cell apical bud growth, and Hippo signaling pathway - multiple species
Q6FKA0_CANGA, TEM1, Q6FQ54_CANGA, Q6FTE9_CANGA, Q6FTF9_CANGA, Q6FU49_CANGA, Q6FVQ0_CANGA, Q6FVS4_CANGA, Q6FWK3_CANGA, Q6FXP5_CANGA -> Hippo signaling pathway - multiple species, and Bfa1-Bub2 complex
TEM1, Q6FU49_CANGA, Q6FVQ0_CANGA, Q6FVS4_CANGA, Q6FWK3_CANGA -> Bfa1-Bub2 complex, and Regulation of protein localization to nucleolus
Q6FKA0_CANGA, Q6FQ54_CANGA, Q6FTE9_CANGA, Q6FTF9_CANGA, Q6FXP5_CANGA -> Sid2-Mob1 complex, and Meiotic spindle disassembly
Q6FKH4_CANGA, Q6FLY0_CANGA, CBK1, Q6FSC4_CANGA, Q6FSP8_CANGA, Q6FW80_CANGA, HYM1 -> Budding cell apical bud growth
Q6FIL4_CANGA, Q6FIX8_CANGA, Q6FJC3_CANGA, RRD2, Q6FL50_CANGA, Q6FLG5_CANGA, Q6FM15_CANGA, PPH3, SGO1, Q6FMT3_CANGA, Q6FMV3_CANGA, Q6FNB2_CANGA, PPE1, Q6FPL4_CANGA, PPH21, PSY2, RRD1, Q6FRS6_CANGA, Q6FS79_CANGA, Q6FUA9_CANGA, PSY4, Q6FUI4_CANGA, PPM1, YPI1, Q6FUR2_CANGA, TPD3, Q6FVB3_CANGA, Q6FW24_CANGA, NUD1, Q6FWX5_CANGA, Q6FX04_CANGA, Q6FXC3_CANGA, Q6FXD6_CANGA -> Protein serine/threonine phosphatase complex, and Cyclin A/B1/B2 associated events during G2/M transition
Q6FIL4_CANGA, Q6FIX8_CANGA, Q6FJC3_CANGA, RRD2, Q6FL50_CANGA, Q6FLG5_CANGA, PPH3, SGO1, Q6FMT3_CANGA, Q6FMV3_CANGA, Q6FNB2_CANGA, PPE1, PPH21, PSY2, RRD1, Q6FRS6_CANGA, PPM1, Q6FUR2_CANGA, TPD3, Q6FWX5_CANGA -> Magnesium-dependent protein serine/threonine phosphatase complex, and Cyclin A/B1/B2 associated events during G2/M transition
Q6FJC3_CANGA, RRD2, Q6FL50_CANGA, PPH3, Q6FMV3_CANGA, PPE1, PPH21, PSY2, RRD1, Q6FRS6_CANGA, PPM1, Q6FUR2_CANGA, TPD3 -> Magnesium-dependent protein serine/threonine phosphatase complex, and Cyclin A/B1/B2 associated events during G2/M transition
Q6FJC3_CANGA, RRD2, PPH21, RRD1, PPM1 -> Protein phosphatase type 2A complex
Q6FL50_CANGA, Q6FMV3_CANGA, PPE1, Q6FRS6_CANGA, Q6FUR2_CANGA, TPD3 -> Cyclin A/B1/B2 associated events during G2/M transition
Q6FM15_CANGA, Q6FPL4_CANGA, Q6FUI4_CANGA, YPI1, Q6FW24_CANGA -> Protein phosphatase type 1 complex
B4UMW9_CANGA, SSK2, MSN4, HOG1, GBG_CANGA, Q6FJ83_CANGA, Q6FJB4_CANGA, Q6FJH2_CANGA, Q6FJU7_CANGA, Q6FK25_CANGA, NDT80, Q6FKE8_CANGA, Q6FL43_CANGA, Q6FL74_CANGA, Q6FLK3_CANGA, Q6FLP7_CANGA, Q6FLU5_CANGA, RIM15, PDE2, YPD1, Q6FMY8_CANGA, Q6FNA4_CANGA, SKO1, Q6FPF2_CANGA, SLT2, Q6FQ90_CANGA, Q6FQH7_CANGA, PKAR, Q6FQU4_CANGA, HOT1, Q6FRL3_CANGA, SLN1, RLM1, Q6FSA6_CANGA, SST2, Q6FSP1_CANGA, SHO1, Q6FTG2_CANGA, Q6FTM5_CANGA, Q6FTT2_CANGA, GPA1, MSN2, Q6FUE6_CANGA, Q6FUY9_CANGA, Q6FW40_CANGA, SSK1, Q6FWA5_CANGA, Q6FWC4_CANGA, STE50, STE11, Q6FXJ7_CANGA, RAS1 -> MAPK signaling pathway - yeast, and DARPP-32 events
B4UMW9_CANGA, SSK2, MSN4, HOG1, GBG_CANGA, Q6FJ83_CANGA, Q6FJH2_CANGA, Q6FL43_CANGA, Q6FL74_CANGA, Q6FLK3_CANGA, RIM15, PDE2, YPD1, Q6FMY8_CANGA, Q6FNA4_CANGA, SKO1, Q6FPF2_CANGA, SLT2, Q6FQ90_CANGA, Q6FQH7_CANGA, PKAR, Q6FQU4_CANGA, HOT1, Q6FRL3_CANGA, SLN1, RLM1, Q6FSA6_CANGA, SST2, Q6FSP1_CANGA, SHO1, Q6FTM5_CANGA, Q6FTT2_CANGA, GPA1, MSN2, Q6FW40_CANGA, SSK1, Q6FWA5_CANGA, Q6FWC4_CANGA, STE50, STE11, Q6FXJ7_CANGA, RAS1 -> MAPK signaling pathway - yeast, and DARPP-32 events
B4UMW9_CANGA, SSK2, HOG1, GBG_CANGA, Q6FJH2_CANGA, Q6FL43_CANGA, Q6FL74_CANGA, Q6FLK3_CANGA, YPD1, Q6FMY8_CANGA, SKO1, Q6FPF2_CANGA, SLT2, Q6FQH7_CANGA, Q6FQU4_CANGA, HOT1, SLN1, RLM1, Q6FSA6_CANGA, SST2, SHO1, Q6FTM5_CANGA, GPA1, SSK1, Q6FWA5_CANGA, Q6FWC4_CANGA, STE50, STE11, Q6FXJ7_CANGA -> MAPK cascade, and MAPK signaling pathway - yeast
B4UMW9_CANGA, SSK2, HOG1, GBG_CANGA, Q6FL43_CANGA, Q6FL74_CANGA, Q6FLK3_CANGA, YPD1, Q6FMY8_CANGA, SKO1, Q6FPF2_CANGA, Q6FQH7_CANGA, Q6FQU4_CANGA, HOT1, SLN1, Q6FSA6_CANGA, SST2, SHO1, GPA1, SSK1, Q6FWC4_CANGA, STE50, STE11 -> Osmosensory signaling pathway, and Pheromone-dependent signal transduction involved in conjugation with cellular fusion
SSK2, Q6FL74_CANGA, YPD1, SLN1, SHO1, SSK1, STE50, STE11 -> Osmosensory signaling pathway
B4UMW9_CANGA, GBG_CANGA, Q6FL43_CANGA, Q6FLK3_CANGA, Q6FMY8_CANGA, Q6FPF2_CANGA, Q6FQH7_CANGA, Q6FQU4_CANGA, Q6FSA6_CANGA, SST2, GPA1 -> Mixed, incl. MAPK3 (ERK1) activation, and G-protein beta-subunit binding
B4UMW9_CANGA, GBG_CANGA, Q6FLK3_CANGA, Q6FQH7_CANGA, SST2, GPA1 -> GTPase complex, and Domain found in Dishevelled, Egl-10, and Pleckstrin (DEP)
Q6FL43_CANGA, Q6FMY8_CANGA, Q6FPF2_CANGA, Q6FQU4_CANGA, Q6FSA6_CANGA -> MAPK3 (ERK1) activation, and Transcription factor Ste12
Q6FJH2_CANGA, SLT2, RLM1, Q6FTM5_CANGA, Q6FWA5_CANGA -> Myogenesis, and Regulation of proteasome assembly
MSN4, Q6FJ83_CANGA, RIM15, PDE2, Q6FNA4_CANGA, Q6FQ90_CANGA, PKAR, Q6FRL3_CANGA, Q6FSP1_CANGA, Q6FTT2_CANGA, MSN2, Q6FW40_CANGA, RAS1 -> Mixed, incl. DARPP-32 events, and cAMP metabolic process
Q6FJ83_CANGA, PKAR, Q6FSP1_CANGA, Q6FW40_CANGA, RAS1 -> PKA activation, and GDP binding
Q6FJB4_CANGA, Q6FK25_CANGA, NDT80, Q6FKE8_CANGA, Q6FLP7_CANGA, Q6FLU5_CANGA, Q6FUE6_CANGA -> Mixed, incl. TEA/ATTS domain, and EFG1/Phd1/StuA family
HHT1, Q6FIM6_CANGA, Q6FJH8_CANGA, HHOA, TBF1, Q6FJY5_CANGA, Q6FK12_CANGA, SET1, Q6FKG0_CANGA, Q6FKG5_CANGA, Q6FLA9_CANGA, Q6FM04_CANGA, HTB2, HTA2, Q6FM67_CANGA, Q6FMN7_CANGA, Q6FMP2_CANGA, DOT1, JHD1, IRC5, GLM6, Q6FQ29_CANGA, Q6FQ49_CANGA, Q6FQS8_CANGA, CTM1, Q6FRF3_CANGA, Q6FSH3_CANGA, Q6FSS9_CANGA, Q6FTQ1_CANGA, Q6FU55_CANGA, Q6FVN2_CANGA, Q6FVY7_CANGA, Q6FW51_CANGA, Q6FWC0_CANGA, HTA1, HTB1, TUP1, Q6FWU8_CANGA, Q6FWV8_CANGA, Q6FWZ6_CANGA, Q6FX46_CANGA, SET2, Q6FXI9_CANGA, Q6FXK7_CANGA, CSE4, HHF1 -> Mixed, incl. Histone lysine methylation, and Structural constituent of chromatin
SNF1, Q6FIL2_CANGA, Q6FIL8_CANGA, Q6FIM8_CANGA, Q6FIV8_CANGA, Q6FJ43_CANGA, KKQ8, Q6FJF9_CANGA, Q6FJY8_CANGA, Q6FJZ8_CANGA, Q6FKX7_CANGA, Q6FKZ1_CANGA, Q6FL68_CANGA, Q6FM26_CANGA, Q6FM39_CANGA, Q6FM66_CANGA, Q6FMB8_CANGA, Q6FMJ9_CANGA, Q6FMK9_CANGA, SDS23, Q6FMN9_CANGA, Q6FMY2_CANGA, Q6FN57_CANGA, Q6FN75_CANGA, Q6FNC9_CANGA, Q6FNJ0_CANGA, Q6FNJ8_CANGA, Q6FPB7_CANGA, Q6FPC2_CANGA, Q6FPH1_CANGA, Q6FQB9_CANGA, Q6FQL1_CANGA, Q6FRA3_CANGA, Q6FRS7_CANGA, Q6FS00_CANGA, Q6FSB5_CANGA, Q6FSQ8_CANGA, Q6FT29_CANGA, Q6FT34_CANGA, PKH2, Q6FU09_CANGA, Q6FUB7_CANGA, Q6FUI0_CANGA, Q6FUJ2_CANGA, Q6FUU9_CANGA, YPS11, Q6FW46_CANGA, Q6FXC9_CANGA, Q6FXJ1_CANGA, Q6FXN8_CANGA, GAL83 -> Serine/threonine-protein kinase, active site, and Energy dependent regulation of mTOR by LKB1-AMPK
SNF1, Q6FIL8_CANGA, Q6FIV8_CANGA, Q6FJF9_CANGA, Q6FJY8_CANGA, Q6FJZ8_CANGA, Q6FMB8_CANGA, Q6FMK9_CANGA, SDS23, Q6FMY2_CANGA, Q6FNJ8_CANGA, Q6FPH1_CANGA, Q6FS00_CANGA, Q6FSB5_CANGA, Q6FT29_CANGA, Q6FU09_CANGA, Q6FUJ2_CANGA, Q6FUU9_CANGA, YPS11, Q6FW46_CANGA, Q6FXC9_CANGA, GAL83 -> Energy dependent regulation of mTOR by LKB1-AMPK, and Transmembrane amino acid transporter protein
SNF1, Q6FIL8_CANGA, Q6FIV8_CANGA, Q6FJY8_CANGA, Q6FJZ8_CANGA, Q6FMB8_CANGA, Q6FMK9_CANGA, SDS23, Q6FNJ8_CANGA, Q6FSB5_CANGA, Q6FT29_CANGA, Q6FU09_CANGA, Q6FUJ2_CANGA, Q6FUU9_CANGA, Q6FXC9_CANGA, GAL83 -> Energy dependent regulation of mTOR by LKB1-AMPK
